CDP-diacylglycerol biosynthesis in Rhabdobacter roseus

Class: Phospholipid metabolism. Proteins placed by automatic annotation (unreviewed entries).

Sub-pathway: CDP-diacylglycerol from sn-glycerol 3-phosphate
Step 3 of 3: phosphatidate cytidylyltransferase (EC 2.7.7.41). Genes: HNQ92_002834 (A0A840TM66)
  a 1,2-diacyl-sn-glycero-3-phosphate + CTP + H(+) = a CDP-1,2-diacyl-sn-glycerol + diphosphate [RHEA:16229]
